Sec pathway in Acidianus hospitalis W1

Genome GCF_000213215.1 (Crenarchaeota); 3 of 9 orthologous groups present.

- SecY, Preprotein translocase subunit SecY (COG0201): AHOS_RS04475 (WP_013775669.1, 465 aa)
- Srp, Signal recognition particle GTPase Srp/Ffh (COG0541): AHOS_RS07360 (WP_013776221.1, 449 aa)
- FtsY, Signal recognition particle GTPase FtsY (COG0552): AHOS_RS06665 (WP_013776091.1, 308 aa)
Not found in this genome: SecA (COG0653), SecB (COG1952), SecE (COG0690), SecG (COG1314), YidC (COG0706), Oxa1 (COG1422)
